Gluconeogenesis in Chlorella sorokiniana

Class: Carbohydrate biosynthesis. Proteins placed by automatic annotation (unreviewed entries).

Member: biotin carboxylase (EC 6.3.4.14). Genes: C2E21_8932 (A0A2P6TD09)
  N(6)-biotinyl-L-lysyl-[protein] + hydrogencarbonate + ATP = N(6)-carboxybiotinyl-L-lysyl-[protein] + ADP + phosphate + H(+) [RHEA:13501]
Member: phosphoenolpyruvate carboxykinase (ATP) (EC 4.1.1.49). Genes: C2E21_9407 (A0A2P6TBJ6), C2E21_7983 (A0A2P6TFV9), C2E21_1089 (A0A2P6U202)
  oxaloacetate + ATP = phosphoenolpyruvate + ADP + CO2 [RHEA:18617]
